Pentose phosphate pathway in Pseudothermotoga lettingae TMO

Genome GCF_000017865.1 (Thermotogota); 5 of 8 orthologous groups present.

- Gnd, 6-phosphogluconate dehydrogenase (COG0362; EC 1.1.1.44): TLET_RS04470 (WP_012002921.1, 467 aa)
  6-phospho-D-gluconate + NADP(+) = D-ribulose 5-phosphate + CO2 + NADPH
- Rpe, Ribulose-5-phosphate 3-epimerase (COG0036; EC 5.1.3.1): TLET_RS09525 (WP_012003885.1, 216 aa)
  D-ribulose 5-phosphate = D-xylulose 5-phosphate
- RpiB, Ribose 5-phosphate isomerase B (COG0698; EC 5.3.1.6): TLET_RS01760 (WP_012002392.1, 145 aa)
  aldehydo-D-ribose 5-phosphate = D-ribulose 5-phosphate
- TktA, Transketolase (COG0021; EC 2.2.1.1): TLET_RS00315 (WP_012002113.1, 629 aa)
  D-sedoheptulose 7-phosphate + D-glyceraldehyde 3-phosphate = aldehydo-D-ribose 5-phosphate + D-xylulose 5-phosphate
- TalB, Transaldolase (COG0176; EC 2.2.1.2): TLET_RS00960 (WP_012002237.1, 214 aa), TLET_RS05755 (WP_012003170.1, 217 aa)
  D-sedoheptulose 7-phosphate + D-glyceraldehyde 3-phosphate = D-erythrose 4-phosphate + beta-D-fructose 6-phosphate
Not found in this genome: Zwf (COG0364), Pgl (COG0363), RpiA (COG0120)
